Degradation of flavonoids - Streptomyces gardneri
KEGG pathway sgx00946
Organism: Streptomyces gardneri (Prokaryotes > Bacteria > Actinomycetota > Streptomyces)
Projected from a reference pathway through KEGG orthologs, so not all of it need apply to this organism.
Class: Metabolism > Biosynthesis of other secondary metabolites

## Reactions
* Daidzin => Daidzein. Daidzin + H2O <=> Daidzein + beta-D-Glucose (R13051, EC 3.2.1.21). Catalysed by beta-glucosidase: H4W23_33775, H4W23_39475, H4W23_06335, H4W23_12435, H4W23_25515, H4W23_27125; beta-glucosidase: H4W23_33540, H4W23_36955, H4W23_39505, H4W23_04950, H4W23_04980.
* Genistin => Genistein. Genistin + H2O <=> Genistein + beta-D-Glucose (R13052, EC 3.2.1.21). Catalysed by beta-glucosidase: H4W23_33775, H4W23_39475, H4W23_06335, H4W23_12435, H4W23_25515, H4W23_27125; beta-glucosidase: H4W23_33540, H4W23_36955, H4W23_39505, H4W23_04950, H4W23_04980.
* Isoquercitrin => Quercetin. Isoquercitrin + H2O <=> Quercetin + beta-D-Glucose (R13065, EC 3.2.1.21). Catalysed by beta-glucosidase: H4W23_33775, H4W23_39475, H4W23_06335, H4W23_12435, H4W23_25515, H4W23_27125; beta-glucosidase: H4W23_33540, H4W23_36955, H4W23_39505, H4W23_04950, H4W23_04980.
* Naringenin 7-O-beta-D-glucoside => Naringenin. Naringenin 7-O-beta-D-glucoside + H2O <=> Naringenin + beta-D-Glucose (R13081, EC 3.2.1.21). Catalysed by beta-glucosidase: H4W23_33775, H4W23_39475, H4W23_06335, H4W23_12435, H4W23_25515, H4W23_27125; beta-glucosidase: H4W23_33540, H4W23_36955, H4W23_39505, H4W23_04950, H4W23_04980.
